AGORA2 Enterococcus gallinarum ERR2221347: Nucleotide salvage pathway
Organism: Enterococcus gallinarum ERR2221347
4 reactions and 4 genes.

1. Adenine Phosphoribosyltransferase (ADPT), EC 2.4.2.7, 2.4.2.8
   Adenine + 5-Phospho-alpha-D-ribose 1-diphosphate → AMP + Diphosphate  (cytosol)
   Genes: ERR2221347.contigs.RAST.CDS.1649

2. Guanine Phosphoribosyltransferase (GUAPRT), EC 2.4.2.22, 2.4.2.7, 2.4.2.8
   Guanine + 5-Phospho-alpha-D-ribose 1-diphosphate → GMP + Diphosphate  (cytosol)
   Genes: ERR2221347.contigs.RAST.CDS.427

3. Hypoxanthine Phosphoribosyltransferase (Hypoxanthine) (HXPRT), EC 2.4.2.8
   Hypoxanthine + 5-Phospho-alpha-D-ribose 1-diphosphate → IMP + Diphosphate  (cytosol)
   Genes: ERR2221347.contigs.RAST.CDS.427

4. uracil phosphoribosyltransferase (UPPRT), EC 2.4.2.9
   5-Phospho-alpha-D-ribose 1-diphosphate + uracil → Diphosphate + UMP  (cytosol)
   Genes: (ERR2221347.contigs.RAST.CDS.1685 or ERR2221347.contigs.RAST.CDS.782) and ERR2221347.contigs.RAST.CDS.1685